Organism: Brassica napus
Source: PlantRegMap
Method: promoter motif matches that lie in conserved elements or pass the FunTFBS conservation filter

Targets with a functional binding site (FunTFBS) (174):
BnaC02g35040D BnaC06g30620D BnaC02g03570D BnaC08g11250D BnaC06g21850D BnaC01g24240D BnaA10g00810D BnaA07g07460D BnaC08g12110D BnaA02g11760D BnaC05g46400D BnaC03g00060D BnaC05g18920D BnaA09g09700D BnaC02g40380D BnaC03g20720D BnaC03g35950D BnaC05g13850D BnaAnng00300D BnaC03g02540D BnaC01g28450D BnaC05g30720D BnaA02g34070D BnaC09g14920D BnaC09g51690D
BnaC08g25810D BnaC03g35460D BnaA09g40790D BnaC08g36080D BnaA01g20190D BnaA01g10430D BnaA05g29000D BnaC07g04600D BNACNNG68830D BnaCnng18550D BnaA04g15790D BnaA04g05510D BnaA04g25710D BnaA02g36970D BnaA06g36890D BnaC03g16740D BNAC04G53490D BnaA09g56910D BnaC01g05530D BnaC05g40930D BnaC07g36580D BnaC05g18930D BnaA01g10350D BnaA02g16520D BnaA09g21700D
BnaC04g38770D BnaAnng33500D BnaA05g19600D BnaC08g08610D BnaC03g59970D BnaA07g16860D BnaA09g01930D BnaA05g18600D BnaC08g39990D BnaA09g23660D BnaA06g23270D BnaA03g24370D BnaA08g01040D BnaC04g49600D BnaA04g02760D BnaA02g22540D BnaC08g31260D BnaA03g32610D BnaA06g12110D BnaA09g31950D BnaA01g24080D BnaC09g26540D BnaA03g02150D BnaA08g08150D BnaA10g28130D
BnaA06g35280D BnaC04g27000D BnaA03g30670D BnaA02g04400D BnaC01g11690D BnaA08g14580D BnaC06g33960D BnaAnng23500D BnaA09g45920D BnaC04g24860D BnaA03g12200D BnaC02g22330D BnaC04g19100D BNAA09G01440D BnaC03g09920D BnaAnng35240D BnaC01g21110D BnaCnng14810D BnaA06g33640D BnaA03g07920D BnaAnng38420D BnaAnng10010D BnaC05g04550D BnaA04g21460D BnaC09g07300D
BnaC06g15300D BnaCnng65950D BnaA10g23510D BnaCnng63180D BnaC04g02370D BnaCnng18890D BnaA07g33210D BnaA03g12180D BnaC04g49610D BnaA09g13390D BnaAnng38410D BnaC07g25510D BnaA08g30720D BnaCnng51060D BnaCnng38210D BnaC02g16150D BnaAnng30540D BnaC07g22800D BnaA09g07380D BnaA04g25700D BnaA06g07330D BnaA07g28630D BnaA03g50200D BnaC03g30360D BnaA02g04660D
BnaC03g47960D BnaA06g35960D BnaA05g33670D BnaC09g51090D BnaA05g06940D BnaC02g26400D BnaC03g64010D BnaAnng35230D BnaA09g56440D BnaCnng59240D BnaC07g44250D BnaA09g56900D BnaA10g09180D BnaA07g01830D BnaC05g04540D BnaC01g16240D BnaA05g34680D BnaC01g05810D BnaA03g55320D BnaA09g09690D BnaC04g31120D BnaA02g06600D BnaA08g18380D BnaC08g13250D BnaA01g32500D
BnaAnng15910D BNAA09G15460D BnaC04g52900D BnaA03g25860D BnaAnng04990D BnaA05g32780D BnaC01g34530D BnaA09g09680D BnaA03g13820D BnaC08g20330D BnaA10g02390D BnaA02g33010D BnaA10g06220D BnaC09g52460D BnaC03g06200D BnaA03g03000D BnaA03g52140D BnaC08g10800D BnaCnng28870D BnaA07g23090D BnaC06g20900D BnaA01g34360D BnaCnng18680D BnaCnng57870D

Regulon: BnaA05g01410D targets
